One subsystem of phaeogem Chrysoparadoxa australica, a genome-scale metabolic model of Chrysoparadoxa australica: 4 reactions and 28 genes.

1. Guanosine 5'-monophosphate phosphohydrolase
   GMP + H2O -> guanosine + phosphate  (cytosol)
   Genes: (C_australica_Contig_789_2_1) or (C_australica_Contig_95_13_1) or (C_australica_Contig_139_16_2) or (C_australica_Contig_15_2_1) or (C_australica_Contig_566_13_1) or (C_australica_Contig_56_6_2) or (C_australica_Contig_6552_1_1) or (C_australica_Contig_5154_1_1) or (C_australica_Contig_2923_2_1) or (C_australica_Contig_9640_1_1) or (C_australica_Contig_5021_1_1) or (C_australica_Contig_4963_1_1) or (C_australica_Contig_18107_1_1)

2. guanosine:orthophosphate ribosyltransferase
   guanosine + phosphate <-> guanine + α-D-ribose-1-phosphate  (cytosol)
   Genes: C_australica_Contig_509_4_1

3. Guanine aminohydrolase
   H+ + H2O + guanine -> ammonium + xanthine  (cytosol)
   Genes: (C_australica_Contig_746_7_1) or (C_australica_Contig_299_12_1) or (C_australica_Contig_3578_1_1) or (C_australica_Contig_7031_2_1) or (C_australica_Contig_234_12_1) or (C_australica_Contig_13298_1_1)

4. xanthine:NAD+ oxidoreductase
   xanthine + NAD+ + H2O <-> urate + NADH + H+  (cytosol)
   Genes: (C_australica_Contig_3161_2_1 and C_australica_Contig_4690_2_1 and C_australica_Contig_6480_1_1) or (C_australica_Contig_2714_3_1) or (C_australica_Contig_8152_1_1 and C_australica_Contig_2858_1_1) or (C_australica_Contig_1067_4_2) or (C_australica_Contig_3284_1_1)

Genes: C_australica_Contig_746_7_1, C_australica_Contig_299_12_1, C_australica_Contig_3578_1_1, C_australica_Contig_7031_2_1, C_australica_Contig_234_12_1, C_australica_Contig_13298_1_1, C_australica_Contig_789_2_1, C_australica_Contig_95_13_1, C_australica_Contig_139_16_2, C_australica_Contig_15_2_1, C_australica_Contig_566_13_1, C_australica_Contig_56_6_2, C_australica_Contig_6552_1_1, C_australica_Contig_5154_1_1, C_australica_Contig_2923_2_1, C_australica_Contig_9640_1_1, C_australica_Contig_5021_1_1, C_australica_Contig_4963_1_1, C_australica_Contig_18107_1_1, C_australica_Contig_509_4_1, C_australica_Contig_3161_2_1, C_australica_Contig_4690_2_1, C_australica_Contig_6480_1_1, C_australica_Contig_2714_3_1, C_australica_Contig_8152_1_1, C_australica_Contig_2858_1_1, C_australica_Contig_1067_4_2, C_australica_Contig_3284_1_1

Subsystem: guanosine nucleotides degradation III